# sostdc1a
Organism: Danio rerio

Receptors in cell-cell communication lists:
- lrp4: listed by ConnectomeDB2025; inferred from the human pair; PMID 19116665
- lrp6: listed by ConnectomeDB2025; inferred from the human pair; PMID 12900447, 19553665